Organism: Streptomyces paradoxus. Proteins placed by automatic annotation (unreviewed entries).

Sub-pathway: L-glutamate 5-semialdehyde from L-glutamate
Step 1 of 2: glutamate 5-kinase (EC 2.7.2.11). Genes: proB (HNR57_001490, A0A7W9T9U0)
  L-glutamate + ATP = L-glutamyl 5-phosphate + ADP [RHEA:14877]
Step 2 of 2: glutamate-5-semialdehyde dehydrogenase (EC 1.2.1.41). Genes: proA (HNR57_001488, A0A7W9T7M9)
  L-glutamate 5-semialdehyde + phosphate + NADP(+) = L-glutamyl 5-phosphate + NADPH + H(+) [RHEA:19541]

Sub-pathway: L-proline from L-glutamate 5-semialdehyde
Step 1 of 1: pyrroline-5-carboxylate reductase (EC 1.5.1.2). Genes: proC (HNR57_003533, A0A7W9TBJ8)
  L-proline + NAD(+) = (S)-1-pyrroline-5-carboxylate + NADH + 2 H(+) [RHEA:14105]
  L-proline + NADP(+) = (S)-1-pyrroline-5-carboxylate + NADPH + 2 H(+) [RHEA:14109]

Not placed at a step:
Other members. Genes: HNR57_004889 (A0A7W9TGG9)

Pathway: L-proline biosynthesis (amino-acid biosynthesis) in Streptomyces paradoxus.
